A KEGG organism pathway
Organism: Streptomyces cadmiisoli (Prokaryotes > Bacteria > Actinomycetota > Streptomyces)
The steps and any description are KEGG's general ones. This genome's genes are matched to them by orthology.

[Reactions]
* 3-Hydroxy-3-(4-methylpent-3-en-1-yl)glutaryl-CoA => 7-Methyl-3-oxo-6-octenoyl-CoA. 3-Hydroxy-3-(4-methylpent-3-en-1-yl)glutaryl-CoA <=> 7-Methyl-3-oxo-6-octenoyl-CoA + Acetate (R08090, EC 4.1.3.4). Catalysed by hydroxymethylglutaryl-CoA lyase: DN051_24680.
* 7-Methyl-3-oxo-6-octenoyl-CoA => 5-Methylhex-4-enoyl-CoA. 7-Methyl-3-oxo-6-octenoyl-CoA + CoA <=> 5-Methylhex-4-enoyl-CoA + Acetyl-CoA (R08091, EC 2.3.1.16). Catalysed by acetyl-CoA acyltransferase: DN051_01775, DN051_10795, DN051_26750, DN051_28310, DN051_32200.
* (2E)-5-Methylhexa-2,4-dienoyl-CoA => 3-Hydroxy-5-methylhex-4-enoyl-CoA. (2E)-5-Methylhexa-2,4-dienoyl-CoA + H2O <=> 3-Hydroxy-5-methylhex-4-enoyl-CoA (R08093, EC 4.2.1.17). Catalysed by enoyl-CoA hydratase: DN051_12960; 3-hydroxyacyl-CoA dehydrogenase / enoyl-CoA hydratase / 3-hydroxybutyryl-CoA epimerase: DN051_08650.
* 3-Hydroxy-5-methylhex-4-enoyl-CoA => 5-Methyl-3-oxo-4-hexenoyl-CoA. 3-Hydroxy-5-methylhex-4-enoyl-CoA + NAD+ <=> 5-Methyl-3-oxo-4-hexenoyl-CoA + NADH + H+ (R08094, EC 1.1.1.35). Catalysed by 3-hydroxyacyl-CoA dehydrogenase / enoyl-CoA hydratase / 3-hydroxybutyryl-CoA epimerase: DN051_08650.
* 5-Methyl-3-oxo-4-hexenoyl-CoA => 3-Methylcrotonyl-CoA. 5-Methyl-3-oxo-4-hexenoyl-CoA + CoA <=> 3-Methylcrotonyl-CoA + Acetyl-CoA (R08095, EC 2.3.1.16). Catalysed by acetyl-CoA acyltransferase: DN051_01775, DN051_10795, DN051_26750, DN051_28310, DN051_32200.
* cis-2-Methyl-5-isopropylhexa-2,5-dienoyl-CoA => 3-Hydroxy-2,6-dimethyl-5-methylene-heptanoyl-CoA. cis-2-Methyl-5-isopropylhexa-2,5-dienoyl-CoA + H2O <=> 3-Hydroxy-2,6-dimethyl-5-methylene-heptanoyl-CoA (R06411, EC 4.2.1.17). Catalysed by enoyl-CoA hydratase: DN051_12960; 3-hydroxyacyl-CoA dehydrogenase / enoyl-CoA hydratase / 3-hydroxybutyryl-CoA epimerase: DN051_08650.
* trans-2-Methyl-5-isopropylhexa-2,5-dienoyl-CoA => 3-Hydroxy-2,6-dimethyl-5-methylene-heptanoyl-CoA. trans-2-Methyl-5-isopropylhexa-2,5-dienoyl-CoA + H2O <=> 3-Hydroxy-2,6-dimethyl-5-methylene-heptanoyl-CoA (R06412, EC 4.2.1.17). Catalysed by enoyl-CoA hydratase: DN051_12960; 3-hydroxyacyl-CoA dehydrogenase / enoyl-CoA hydratase / 3-hydroxybutyryl-CoA epimerase: DN051_08650.

Name of this pathway: Pinene, camphor and geraniol degradation - Streptomyces cadmiisoli
KEGG pathway scad00907
Class: Metabolism > Metabolism of terpenoids and polyketides
